# Streptomycin biosynthesis - Ruminococcus torques
KEGG pathway rto00521
Organism: Ruminococcus torques (Prokaryotes > Bacteria > Clostridia > Mediterraneibacter)
The steps and any description are KEGG's general ones. This genome's genes are matched to them by orthology.
Class: Metabolism > Biosynthesis of other secondary metabolites

Streptomycin is an aminocyclitol-aminoglycoside antibiotic produced by Streptomyces griseus. Streptomycin consists of aminocyclitol (streptidine), 6-deoxyhexose (streptose), and N-methyl-L-glucosamine moieties, which are formed by independent biosynthetic pathways. All of the moieties are derived from D-glucose. The streptidine moiety is synthesized via myo-inositol, which is then oxidized at C-1 and transaminated to give scyllo-inosamine. After phosphorylation, the compound is transamidinated by arginine. The same procedure is repeated at the C-3 position. The streptose moiety is made from D-glucose via a dTDP-glucose pathway. The exact biosynthetic route for the N-methyl-L-glucosamine moiety is unknown, though the biosynthetic gene cluster have been proposed.

## dTDP-L-Rha biosynthesis, Glc-1P => dTDP-L-Rha (module M00793, complete in this genome)
1. D-Glucose 1-phosphate => dTDP-glucose. dTTP + D-Glucose 1-phosphate <=> Diphosphate + dTDP-glucose (R02328, EC 2.7.7.24). Catalysed by glucose-1-phosphate thymidylyltransferase: RTO_27070.
2. dTDP-glucose => dTDP-4-oxo-6-deoxy-D-glucose. dTDP-glucose <=> dTDP-4-oxo-6-deoxy-D-glucose + H2O (R06513, EC 4.2.1.46). Catalysed by dTDP-glucose 4,6-dehydratase: RTO_27080.
3. dTDP-4-oxo-6-deoxy-D-glucose <=> dTDP-4-dehydro-beta-L-rhamnose (R06514, EC 5.1.3.13). Catalysed by dTDP-4-dehydrorhamnose 3,5-epimerase: RTO_27100.
4. dTDP-4-dehydro-beta-L-rhamnose => dTDP-L-rhamnose. dTDP-L-rhamnose + NADP+ <=> dTDP-4-dehydro-beta-L-rhamnose + NADPH + H+ (R02777, EC 1.1.1.133). Catalysed by dTDP-4-dehydrorhamnose reductase: RTO_20670, RTO_27090.

## Further reactions
D-Glucose 1-phosphate <=> D-Glucose 6-phosphate (R08639, EC 5.4.2.2). Catalysed by phosphoglucomutase: RTO_29940.
1D-myo-Inositol 3-phosphate => myo-Inositol. 1D-myo-Inositol 3-phosphate + H2O <=> myo-Inositol + Orthophosphate (R01187, EC 3.1.3.25). Catalysed by myo-inositol-1(or 4)-monophosphatase: RTO_29960.
D-Glucose => D-Glucose 6-phosphate. ATP + D-Glucose <=> ADP + D-Glucose 6-phosphate (R00299, EC 2.7.1.2). Catalysed by glucokinase: RTO_25380.

## Compounds on the reference map, across all species
D-Glucose; D-Glucose 6-phosphate; D-Glucose 1-phosphate; myo-Inositol; Streptomycin; dTDP-4-dehydro-beta-L-rhamnose; 2,4,6/3,5-Pentahydroxycyclohexanone; dTDP-glucose; Streptidine 6-phosphate; Streptomycin 6-phosphate; 1-Amino-1-deoxy-scyllo-inositol; Dihydrostreptomycin 6-phosphate; 1-Amino-1-deoxy-scyllo-inositol 4-phosphate; 1-Guanidino-1-deoxy-scyllo-inositol 4-phosphate; 1D-1-Guanidino-3-amino-1,3-dideoxy-scyllo-inositol; dTDP-L-rhamnose; dTDP-L-dihydrostreptose; 1D-myo-Inositol 3-phosphate; 1-Guanidino-1-deoxy-scyllo-inositol; 1D-1-Guanidino-1-deoxy-3-dehydro-scyllo-inositol; O-(1->4)-alpha-L-Dihydrostreptosyl-streptidine 6-phosphate; NDP-N-methyl-L-glucosamine; N1-Amidinostreptamine 6-phosphate; dTDP-4-oxo-6-deoxy-D-glucose

## Modules complete in this genome
dTDP-L-Rha biosynthesis, Glc-1P => dTDP-L-Rha (M00793)

## Related pathways
Polyketide sugar unit biosynthesis
